Glycine, serine and threonine metabolism - Nitrospira defluvii
KEGG pathway nde00260
Organism: Nitrospira defluvii (Prokaryotes > Bacteria > Nitrospirota > Nitrospira)
Projected from a reference pathway through KEGG orthologs, so not all of it need apply to this organism.
Class: Metabolism > Amino acid metabolism

## Threonine biosynthesis, aspartate => homoserine => threonine (module M00018, complete in this genome)
(1) L-Aspartate => 4-Phospho-L-aspartate. ATP + L-Aspartate <=> ADP + 4-Phospho-L-aspartate (R00480, EC 2.7.2.4). Catalysed by aspartate kinase: lysC (NIDE4111).
(2) 4-Phospho-L-aspartate => L-Aspartate 4-semialdehyde. L-Aspartate 4-semialdehyde + Orthophosphate + NADP+ <=> 4-Phospho-L-aspartate + NADPH + H+ (R02291, EC 1.2.1.11). Catalysed by aspartate-semialdehyde dehydrogenase: asd (NIDE1007).
(3) L-Aspartate 4-semialdehyde <=> L-Homoserine. L-Homoserine + NAD+ <=> L-Aspartate 4-semialdehyde + NADH + H+ (R01773, EC 1.1.1.3). Catalysed by homoserine dehydrogenase: hom (NIDE4114). Alternatively: L-Homoserine + NADP+ <=> L-Aspartate 4-semialdehyde + NADPH + H+ (R01775, EC 1.1.1.3). Catalysed by homoserine dehydrogenase: hom.
(4) L-Homoserine => O-Phospho-L-homoserine. ATP + L-Homoserine <=> ADP + O-Phospho-L-homoserine (R01771, EC 2.7.1.39). Catalysed by phosphoserine / homoserine phosphotransferase: thrH (NIDE4070).
(5) O-Phospho-L-homoserine => L-Threonine. O-Phospho-L-homoserine + H2O <=> L-Threonine + Orthophosphate (R01466, EC 4.2.3.1). Catalysed by threonine synthase: thrC1 (NIDE1819), thrC2 (NIDE4113).

## Glycine cleavage system (module M00621, complete in this genome)
(1) Glycine + Lipoylprotein <=> [Protein]-S8-aminomethyldihydrolipoyllysine + CO2 (R03425, EC 1.4.4.2). Catalysed by glycine cleavage system P protein (glycine dehydrogenase): gcvP (NIDE0312).
(2) [Protein]-S8-aminomethyldihydrolipoyllysine + Tetrahydrofolate <=> Dihydrolipoylprotein + 5,10-Methylenetetrahydrofolate + Ammonia (R04125, EC 2.1.2.10). Catalysed by glycine cleavage system T protein (aminomethyltransferase): gcvT (NIDE0320).
(3) Dihydrolipoylprotein => Lipoylprotein. Dihydrolipoylprotein + NAD+ <=> Lipoylprotein + NADH + H+ (R03815, EC 1.8.1.4). Catalysed by dihydrolipoyl dehydrogenase: lpd (NIDE2727).
(4) From the substrate of step 2: Glycine + Tetrahydrofolate => Ammonia + 5,10-Methylenetetrahydrofolate. Glycine + Tetrahydrofolate + NAD+ <=> 5,10-Methylenetetrahydrofolate + Ammonia + CO2 + NADH + H+ (R01221, EC 1.4.1.27). Catalysed by glycine cleavage system P protein (glycine dehydrogenase): gcvP; dihydrolipoyl dehydrogenase: lpd; glycine cleavage system T protein (aminomethyltransferase): gcvT; glycine cleavage system H protein: gcvH (NIDE2728).

## Serine biosynthesis, glycerate-3P => serine (module M00020, partly present)
(1) 3-Phospho-D-glycerate <=> 3-Phosphonooxypyruvate. 3-Phospho-D-glycerate + NAD+ <=> 3-Phosphonooxypyruvate + NADH + H+ (R01513, EC 1.1.1.95). Catalysed by D-3-phosphoglycerate dehydrogenase / 2-oxoglutarate reductase: serA (NIDE3443).
(2) 3-Phosphonooxypyruvate <=> O-Phospho-L-serine. Reaction R04173. No gene is listed for this step.
(3) O-Phospho-L-serine => L-Serine. O-Phospho-L-serine + H2O <=> L-Serine + Orthophosphate (R00582, EC 3.1.3.3). Catalysed by phosphoserine / homoserine phosphotransferase: thrH.

## Further reactions
- L-Aspartate 4-semialdehyde => L-2,4-Diaminobutanoate. L-Glutamate + L-Aspartate 4-semialdehyde <=> 2-Oxoglutarate + L-2,4-Diaminobutanoate (R06977, EC 2.6.1.76). Catalysed by diaminobutyrate-2-oxoglutarate transaminase: dat (NIDE2154).
- Glycine <=> L-Serine. 5,10-Methylenetetrahydrofolate + Glycine + H2O <=> Tetrahydrofolate + L-Serine (R00945, EC 2.1.2.1). Catalysed by glycine hydroxymethyltransferase: glyA (NIDE0168).
- L-Threonine <=> Glycine. L-Threonine <=> Glycine + Acetaldehyde (R00751, EC 4.1.2.48). Catalysed by threonine aldolase: ltaE (NIDE2207).
- Glycine <=> L-2-Amino-3-oxobutanoic acid. Acetyl-CoA + Glycine <=> CoA + L-2-Amino-3-oxobutanoic acid (R00371, EC 2.3.1.29). Catalysed by glycine C-acetyltransferase: bioF (NIDE3447), kbl (NIDE4184).
- Glycine <=> Glyoxylate. Glycine + 2-Oxoglutarate <=> Glyoxylate + L-Glutamate (R00372, EC 2.6.1.44). Catalysed by alanine-glyoxylate transaminase / serine-glyoxylate transaminase / serine-pyruvate transaminase: NIDE1160.
- Glycine <=> L-Allothreonine. L-Allothreonine <=> Glycine + Acetaldehyde (R06171, EC 4.1.2.48). Catalysed by threonine aldolase: ltaE.
- L-Threonine => L-2-Amino-3-oxobutanoic acid. L-Threonine + NAD+ <=> L-2-Amino-3-oxobutanoic acid + NADH + H+ (R01465, EC 1.1.1.103). Catalysed by threonine 3-dehydrogenase: tdh (NIDE4183).
- L-Serine <=> Hydroxypyruvate. L-Serine + Pyruvate <=> Hydroxypyruvate + L-Alanine (R00585, EC 2.6.1.51). Catalysed by alanine-glyoxylate transaminase / serine-glyoxylate transaminase / serine-pyruvate transaminase: NIDE1160.
- L-Serine <=> Glycine. L-Serine + Glyoxylate <=> Hydroxypyruvate + Glycine (R00588, EC 2.6.1.45). Catalysed by alanine-glyoxylate transaminase / serine-glyoxylate transaminase / serine-pyruvate transaminase: NIDE1160.
- L-Serine => Phosphatidylserine. CDP-diacylglycerol + L-Serine <=> CMP + Phosphatidylserine (R01800, EC 2.7.8.8). Catalysed by CDP-diacylglycerol---serine O-phosphatidyltransferase: pssA (NIDE1001), pssA (NIDE2611).
- L-Serine => L-Tryptophan. L-Serine + Indoleglycerol phosphate <=> L-Tryptophan + D-Glyceraldehyde 3-phosphate + H2O (R02722, EC 4.2.1.20). Catalysed by tryptophan synthase alpha chain: trpA (NIDE2047); tryptophan synthase beta chain: trpB (NIDE2046).
- D-Glycerate => 2-Phospho-D-glycerate. D-Glycerate + ATP <=> 2-Phospho-D-glycerate + ADP (R08572, EC 2.7.1.165). Catalysed by glycerate 2-kinase: ttuD (NIDE0496).
- 2-Phospho-D-glycerate <=> 3-Phospho-D-glycerate (R01518, EC 5.4.2.11, 5.4.2.12). Catalysed by 2,3-bisphosphoglycerate-dependent phosphoglycerate mutase: gpmA (NIDE0478); 2,3-bisphosphoglycerate-independent phosphoglycerate mutase: apgM (NIDE4112).

## Modules complete in this genome
- Threonine biosynthesis, aspartate => homoserine => threonine (M00018)
- Glycine cleavage system (M00621)
